A KEGG organism pathway
Organism: Geobacillus thermodenitrificans (Prokaryotes > Bacteria > Bacilli > Geobacillus)
Genes are placed on KEGG's reference pathway by orthology. The organism may not use every step.

Reaction sequence 1:
(1) D-Fructose 6-phosphate + D-Glyceraldehyde 3-phosphate <=> D-Erythrose 4-phosphate + D-Xylulose 5-phosphate (R01067, EC 2.2.1.1). Catalysed by transketolase: tkt (GTNG_1187).
(2) D-Erythrose 4-phosphate + D-Fructose 6-phosphate <=> Sedoheptulose 7-phosphate + D-Glyceraldehyde 3-phosphate. Sedoheptulose 7-phosphate + D-Glyceraldehyde 3-phosphate <=> D-Erythrose 4-phosphate + D-Fructose 6-phosphate (R08575, EC 2.2.1.2). Catalysed by transaldolase: GTNG_3330.
(3) Sedoheptulose 7-phosphate + D-Glyceraldehyde 3-phosphate <=> D-Ribose 5-phosphate + D-Xylulose 5-phosphate (R01641, EC 2.2.1.1). Catalysed by transketolase: tkt.
(4) D-Xylulose 5-phosphate <=> D-Ribulose 5-phosphate. D-Ribulose 5-phosphate <=> D-Xylulose 5-phosphate (R01529, EC 5.1.3.1). Catalysed by ribulose-phosphate 3-epimerase: rpe (GTNG_1031).
(5) D-Ribulose 5-phosphate <=> D-Ribose 5-phosphate. D-Ribose 5-phosphate <=> D-Ribulose 5-phosphate (R01056, EC 5.3.1.6). Catalysed by ribose 5-phosphate isomerase B: GTNG_3316.

Reaction sequence 2:
(1) D-Ribulose 5-phosphate + Formaldehyde <=> D-arabino-Hex-3-ulose 6-phosphate (R05338, EC 4.1.2.43). Catalysed by 3-hexulose-6-phosphate synthase: GTNG_1490.
(2) D-arabino-Hex-3-ulose 6-phosphate <=> D-Fructose 6-phosphate (R05339, EC 5.3.1.27). Catalysed by 6-phospho-3-hexuloisomerase: GTNG_1491.
(3) D-Fructose 6-phosphate => D-Fructose 1,6-bisphosphate. ATP + D-Fructose 6-phosphate <=> ADP + D-Fructose 1,6-bisphosphate (R00756, EC 2.7.1.11). Catalysed by 6-phosphofructokinase 1: GTNG_2664.
(4) D-Fructose 1,6-bisphosphate <=> D-Glyceraldehyde 3-phosphate. D-Fructose 1,6-bisphosphate <=> Glycerone phosphate + D-Glyceraldehyde 3-phosphate (R01068, EC 4.1.2.13). Catalysed by fructose-bisphosphate aldolase, class II: GTNG_3331, fbaA (GTNG_1805).

Reaction sequence 3 (genes listed for only part of it):
(1) beta-D-Glucose 6-phosphate => D-Glucono-1,5-lactone 6-phosphate. beta-D-Glucose 6-phosphate + NADP+ <=> D-Glucono-1,5-lactone 6-phosphate + NADPH + H+ (R02736, EC 1.1.1.363, 1.1.1.49). Catalysed by glucose-6-phosphate 1-dehydrogenase: zwf (GTNG_2264). Alternatively: beta-D-Glucose 6-phosphate + NAD+ <=> D-Glucono-1,5-lactone 6-phosphate + NADH + H+ (R10907, EC 1.1.1.363). Catalysed by glucose-6-phosphate 1-dehydrogenase: zwf.
(2) D-Glucono-1,5-lactone 6-phosphate => 6-Phospho-D-gluconate. Reaction R02035. No gene is listed for this step.
(3) 6-Phospho-D-gluconate => D-Ribulose 5-phosphate. 6-Phospho-D-gluconate + NADP+ <=> D-Ribulose 5-phosphate + CO2 + NADPH + H+ (R01528, EC 1.1.1.44). Catalysed by 6-phosphogluconate dehydrogenase: gntZ (GTNG_2289). Alternatively: 6-Phospho-D-gluconate + NAD+ <=> D-Ribulose 5-phosphate + CO2 + NADH + H+ (R10221, EC 1.1.1.343). Catalysed by 6-phosphogluconate dehydrogenase: gntZ.
(4) D-Ribulose 5-phosphate <=> D-Xylulose 5-phosphate. Reaction R01529 (rpe), as in step 4 of reaction sequence 1.
(5) From the product of step 3: D-Ribulose 5-phosphate <=> D-Ribose 5-phosphate. Reaction R01056 (GTNG_3316), as in step 5 of reaction sequence 1.
(6) D-Ribose 5-phosphate + D-Xylulose 5-phosphate <=> Sedoheptulose 7-phosphate + D-Glyceraldehyde 3-phosphate. Reaction R01641 (tkt), as in step 3 of reaction sequence 1.
(7) Sedoheptulose 7-phosphate + D-Glyceraldehyde 3-phosphate <=> D-Erythrose 4-phosphate + D-Fructose 6-phosphate. Reaction R08575 (GTNG_3330), as in step 2 of reaction sequence 1.
(8) D-Erythrose 4-phosphate + D-Xylulose 5-phosphate <=> D-Fructose 6-phosphate + D-Glyceraldehyde 3-phosphate. Reaction R01067 (tkt), as in step 1 of reaction sequence 1.
(9) D-Fructose 6-phosphate <=> alpha-D-Glucose 6-phosphate. alpha-D-Glucose 6-phosphate <=> D-Fructose 6-phosphate (R13199, EC 5.3.1.9). Catalysed by glucose-6-phosphate isomerase: pgi (GTNG_2877).
(10) alpha-D-Glucose 6-phosphate <=> beta-D-Glucose 6-phosphate (R02739, EC 5.3.1.9). Catalysed by glucose-6-phosphate isomerase: pgi.

Further reactions:
2-Dehydro-3-deoxy-6-phospho-D-gluconate <=> D-Glyceraldehyde 3-phosphate + Pyruvate (R05605, EC 4.1.2.14). Catalysed by 2-dehydro-3-deoxyphosphogluconate aldolase / (4S)-4-hydroxy-2-oxoglutarate aldolase: kdgA (GTNG_1767), GTNG_1856, GTNG_1488.
D-Ribose 5-phosphate <=> 5-Phospho-alpha-D-ribose 1-diphosphate. ATP + D-Ribose 5-phosphate <=> AMP + 5-Phospho-alpha-D-ribose 1-diphosphate (R01049, EC 2.7.6.1). Catalysed by ribose-phosphate pyrophosphokinase: GTNG_0044.
2-Dehydro-3-deoxy-D-gluconate => 2-Dehydro-3-deoxy-6-phospho-D-gluconate. ATP + 2-Dehydro-3-deoxy-D-gluconate <=> ADP + 2-Dehydro-3-deoxy-6-phospho-D-gluconate (R01541, EC 2.7.1.45). Catalysed by 2-dehydro-3-deoxygluconokinase: GTNG_1486, GTNG_1857, kdgK (GTNG_1768).
D-Fructose 1,6-bisphosphate => D-Fructose 6-phosphate. D-Fructose 1,6-bisphosphate + H2O <=> D-Fructose 6-phosphate + Orthophosphate (R00762, EC 3.1.3.11). Catalysed by fructose-1,6-bisphosphatase II: GTNG_3328.
alpha-D-Glucose 6-phosphate <=> beta-D-Fructose 6-phosphate (R02740, EC 5.3.1.9). Catalysed by glucose-6-phosphate isomerase: pgi.
D-Gluconic acid => 6-Phospho-D-gluconate. ATP + D-Gluconic acid <=> ADP + 6-Phospho-D-gluconate (R01737, EC 2.7.1.12). Catalysed by gluconokinase: GTNG_1836.
D-Ribose <=> D-Ribose 5-phosphate. ATP + D-Ribose <=> ADP + D-Ribose 5-phosphate (R01051, EC 2.7.1.15). Catalysed by ribokinase: rbsK (GTNG_3174).
alpha-D-Ribose 1-phosphate <=> D-Ribose 5-phosphate (R01057, EC 5.4.2.2, 5.4.2.7). Catalysed by phosphoglucomutase: GTNG_0513; phosphopentomutase: GTNG_2245; phosphomannomutase / phosphoglucomutase: manB (GTNG_0338).
2-Deoxy-D-ribose 1-phosphate <=> 2-Deoxy-D-ribose 5-phosphate (R02749, EC 5.4.2.7). Catalysed by phosphopentomutase: GTNG_2245.
2-Deoxy-D-ribose 5-phosphate <=> D-Glyceraldehyde 3-phosphate. 2-Deoxy-D-ribose 5-phosphate <=> D-Glyceraldehyde 3-phosphate + Acetaldehyde (R01066, EC 4.1.2.4). Catalysed by deoxyribose-phosphate aldolase: GTNG_2435.
Deoxyribose <=> 2-Deoxy-D-ribose 5-phosphate. 2-Deoxy-D-ribose 5-phosphate + ADP <=> Deoxyribose + ATP (R02750, EC 2.7.1.15). Catalysed by ribokinase: rbsK.

This pathway is Pentose phosphate pathway - Geobacillus thermodenitrificans.
KEGG pathway gtn00030
Class: Metabolism > Carbohydrate metabolism

Modules complete in this genome:
Formaldehyde assimilation, ribulose monophosphate pathway (M00345)
PRPP biosynthesis, ribose-5P => PRPP (M00005)
Pentose phosphate pathway, non-oxidative phase, fructose-6P => ribose-5P (M00007)
